Senescence-associated secretory phenotype (SASP) (part 1 of 2)
Pan troglodytes pathway, WikiPathways WP3391
This pathway was inferred from Homo sapiens pathway WP3391.gpml (WP3391_r138014) with a 85.0% conversion rate.

The culture medium of senescent cells in enriched in secreted proteins when compared with the culture medium of quiescent i.e. presenescent cells and these secreted proteins constitute the so-called senescence-associated secretory phenotype (SASP), also known as the senescence messaging secretome (SMS). SASP components include inflammatory and immune-modulatory cytokines (e.g. IL6 and IL8), growth factors (e.g. IGFBPs), shed cell surface molecules (e.g. TNF receptors) and survival factors. While the SASP exhibits a wide ranging profile, it is not significantly affected by the type of senescence trigger (oncogenic signalling, oxidative stress or DNA damage) or the cell type (epithelial vs. mesenchymal) (Coppe et al. 2008). However, as both oxidative stress and oncogenic signaling induce DNA damage, the persistent DNA damage may be a deciding SASP initiator (Rodier et al. 2009). SASP components function in an autocrine manner, reinforcing the senescent phenotype (Kuilman et al. 2008, Acosta et al. 2008), and in the paracrine manner, where they may promote epithelial-to-mesenchymal transition (EMT) and malignancy in the nearby premalignant or malignant cells (Coppe et al. 2008). Interleukin-1-alpha (IL1A), a minor SASP component whose transcription is stimulated by the AP-1 (FOS:JUN) complex (Bailly et al. 1996), can cause paracrine senescence through IL1 and inflammasome signaling (Acosta et al. 2013). Here, transcriptional regulatory processes that mediate the SASP are annotated. DNA damage triggers ATM-mediated activation of TP53, resulting in the increased level of CDKN1A (p21). CDKN1A-mediated inhibition of CDK2 prevents phosphorylation and inactivation of the Cdh1:APC/C complex, allowing it to ubiquitinate and target for degradation EHMT1 and EHMT2 histone methyltransferases. As EHMT1 and EHMT2 methylate and silence the promoters of IL6 and IL8 genes, degradation of these methyltransferases relieves the inhibition of IL6 and IL8 transcription (Takahashi et al. 2012). In addition, oncogenic RAS signaling activates the CEBPB (C/EBP-beta) transcription factor (Nakajima et al. 1993, Lee et al. 2010), which binds promoters of IL6 and IL8 genes and stimulates their transcription (Kuilman et al. 2008, Lee et al. 2010). CEBPB also stimulates the transcription of CDKN2B (p15-INK4B), reinforcing the cell cycle arrest (Kuilman et al. 2008). CEBPB transcription factor has three isoforms, due to three alternative translation start sites. The CEBPB-1 isoform (C/EBP-beta-1) seems to be exclusively involved in growth arrest and senescence, while the CEBPB-2 (C/EBP-beta-2) isoform may promote cellular proliferation (Atwood and Sealy 2010 and 2011). IL6 signaling stimulates the transcription of CEBPB (Niehof et al. 2001), creating a positive feedback loop (Kuilman et al. 2009, Lee et al. 2010). NF-kappa-B transcription factor is also activated in senescence (Chien et al. 2011) through IL1 signaling (Jimi et al. 1996, Hartupee et al. 2008, Orjalo et al. 2009). NF-kappa-B binds IL6 and IL8 promoters and cooperates with CEBPB transcription factor in the induction of IL6 and IL8 transcription (Matsusaka et al. 1993, Acosta et al. 2008). Besides IL6 and IL8, their receptors are also upregulated in senescence (Kuilman et al. 2008, Acosta et al. 2008) and IL6 and IL8 may be master regulators of the SASP. IGFBP7 is also an SASP component that is upregulated in response to oncogenic RAS-RAF-MAPK signaling and oxidative stress, as its transcription is directly stimulated by the AP-1 (JUN:FOS) transcription factor. IGFBP7 negatively regulates RAS-RAF (BRAF)-MAPK signaling and is important for the establishment of senescence in melanocytes (Wajapeyee et al. 2008). Please refer to Young and Narita 2009 for a recent review.
 View original pathway at Reactome.

Steps of the pathway:
- CEBPB => p-T235,S321-CEBPB homodimer (Reactome R-HSA-3857336; RSK1/2/3-mediated phosphorylation of CEBPB promotes the formation of CEBPB homodimers which are active as transcription factors (Lee, Miller et al. 2010; Lee, Shuman et al. 2010).; PMID 20351173, 20452968)
- ATP + Cyclin A:phospho-Cdk(Thr 160):Cdh1:phosho-APC/C complex => Cyclin A:phospho-Cdk2(Thr 160):phospho-Cdh1:phospho-APC/C complex + ADP (catalysed by Cyclin A:phospho-Cdk(Thr 160):Cdh1:phosho-APC/C complex; inhibited by Cyclin A:Cdk2:p21/p27 complex; Reactome R-HSA-3788705; At the G1/S transition, the Cdh1 (FZR1) subunit of the APC/C:Cdh1 complex is phosphorylated by Cyclin A:Cdk2 (CCNA:CDK2) and dissociates from APC/C. This inactivates APC/C and permits the accumulation of cell cycle proteins required for DNA synthesis and entry into mitosis (Lukas et al. 1999). Activation of the ATM kinase by DNA damage in the form of double strand breaks results in TP53-mediated induction of CDKN1A (p21) expression. CDKN1A binds CCNA:CDK2 complex and prevents it from phosphorylating Cdh1 (Takahashi et al. 2012).; PMID 10548110, 22178396)
- AdoMet + IL6 gene:Nucleosome => IL6 gene:Nucleosome-H3K9Me2 + AdoHcy (catalysed by EHMT1:EHMT2; Reactome R-HSA-3788748; EHMT1 (GLP) and EHMT2 (G9a) histone methyltransferases dimethylate histone H3 (HIST1H3A) on lysine residue 10, creating an H3K9Me2 mark on nucleosomes associated with the IL6 promoter (Takahashi et al. 2012).; PMID 22178396)
- ATP + CEBPB => ADP + CEBPB (catalysed by p-T,Y MAPK dimers; Reactome R-HSA-3857329; Phosphorylation of CEBPB (C/EBP-beta) transcription factor on threonine residue T235 happens downstream of activated RAS, is mediated by MAPKs - likely MAPK3 (ERK1) and MAPK1 (ERK2), and positively affects CEBPB-mediated transcription of IL6 (Nakajima et al. 1993).; PMID 8384717)
- IL8 gene:Nucleosome + AdoMet => AdoHcy + IL8 gene:Nucleosome-H3K9Me2 (catalysed by EHMT1:EHMT2; Reactome R-HSA-3788745; EHMT1 (GLP) and EHMT2 (G9a) histone methyltransferases dimethylate histone H3 (HIST1H3A) on lysine residue 10, creating an H3K9Me2 mark on nucleosomes associated with the IL8 promoter (Takahashi et al. 2012).; PMID 22178396)
- ATP + Ribosomal protein S6 kinase => Phospho-Ribosomal protein S6 kinase + ADP (catalysed by p-MAPK3/MAPK1/MAPK7 dimers; Reactome R-HSA-198746; The p90 ribosomal S6 kinases (RSK1-4) comprise a family of serine/threonine kinases that lie at the terminus of the ERK pathway. RSK family members are unusual among serine/threonine kinases in that they contain two distinct kinase domains, both of which are catalytically functional . The C-terminal kinase domain is believed to be involved in autophosphorylation, a critical step in RSK activation, whereas the N-terminal kinase domain, which is homologous to members of the AGC superfamily of kinases, is responsible for the phosphorylation of all known exogenous substrates of RSK. RSKs can be activated by the ERKs (ERK1, 2, 5) in the cytoplasm as well as in the nucleus, they both have cytoplasmic and nuclear substrates, and they are able to move from nucleus to cytoplasm. Efficient RSK activation by ERKs requires its interaction through a docking site located near the RSK C terminus. The mechanism of RSK activation has been studied mainly with regard to ERK1 and ERK2. RSK activation leads to the phosphorylation of four essential residues Ser239, Ser381, Ser398, and Thr590, and two additional sites, Thr377 and Ser749 (the amino acid numbering refers to RSK1). ERK is thought to play at least two roles in RSK1 activation. First, activated ERK phosphorylates RSK1 on Thr590, and possibly on Thr377 and Ser381, and second, ERK brings RSK1 into close proximity to membrane-associated kinases that may phosphorylate RSK1 on Ser381 and Ser398. Moreover, RSKs and ERK1/2 form a complex that transiently dissociates upon growth factor signalling. Complex dissociation requires phosphorylation of RSK1 serine 749, a growth factor regulated phosphorylation site located near the ERK docking site. Serine 749 is phosphorylated by the N-terminal kinase domain of RSK1 itself. ERK1/2 docking to RSK2 and RSK3 is also regulated in a similar way. The length of RSK activation following growth factor stimulation depends on the duration of the RSK/ERK complex, which, in turn, differs among the different RSK isoforms. RSK1 and RSK2 readily dissociate from ERK1/2 following growth factor stimulation stimulation, but RSK3 remains associated with active ERK1/2 longer, and also remains active longer than RSK1 and RSK2.; PMID 16626623, 12832467)
- CEBPB + ATP => ADP + CEBPB (catalysed by Phospho-Ribosomal protein S6 kinase; Reactome R-HSA-3857328; Phosphorylation of CEBPB (C/EBP-beta) serine residue S321 by ERK1/2-activated RSK1, RSK2 or RSK3, downstream of activated RAS, is necessary for the relief of CEBPB autoinhibiton (Lee et al. 2010). Phosphorylation on other sites may also be involved in CEBPB activation.; PMID 20351173)
- CEBPB => CEBPB (promoted by p-Y705-STAT3 dimer; Reactome R-HSA-3858387; STAT3, activated by IL6 signaling cascade, is necessary for CEBPB transcription, but direct binding of STAT3 to the CEBPB promoter has not been demonstrated (Niehof et al. 2001). As CEBPB activates IL6 transcription in response to oncogenic RAS signaling, and IL6 activates CEBPB transcription (Niehof et al. 2001, Kuilman et al. 2008, Lee et al. 2010), a positive feedback loop exists between CEBPB and IL6.; PMID 11114305, 18555778, 20351173)
- CDKN2B => CDKN2B (promoted by p-T235,S321-CEBPB:CDKN2B Gene; Reactome R-HSA-3857348; Once bound to the CDKN2B promoter, CEBPB stimulates CKDN2B transcription, contributing to cell cycle arrest in oncogene induced senescence (Kuilman et al. 2008). In addition, since CEBPB expression is stimulated by IL6 signaling, with IL6 itself being a transcriptional target of CEBPB (Neihof et al. 2001, Kuilman et al. 2008, Lee et al. 2010), IL6-CEBPB-CDKN2B axis provides an autocrine SASP-mediated growth arrest mechanism.; PMID 18555778)
- p-T235,S321-CEBPB homodimer + CDKN2B => p-T235,S321-CEBPB:CDKN2B Gene (Reactome R-HSA-3857345; The CEBPB transcription factor, activated by oncogenic RAS signaling, binds the CDKN2B promoter (Kuilman et al. 2008).; PMID 18555778)
- INK4 + CDK4,CDK6 => CDK4,CDK6:INK4 (Reactome R-HSA-182594; Prior to mitogen activation, the inhibitory proteins of the INK4 family (p15, p16, p18, and p19) associate with the catalytic domains of free CDK4 and CDK6, preventing their association with D type cyclins (CCND1, CCND2 and CCND3), and thus their activation and their inhibitory phosphorylation of the RB family (Serrano et al. 1993, Hannon and Beach 1994, Guan et al. 1994, Guan et al. 1996, Parry et al. 1995). Inactivation and defects of RB1 strongly upregulate p16INK4A (Parry et al. 1995).; PMID 8259215, 8078588, 8001816, 8741839, 7859739)
- IL6 gene + NFKB1(1-433):RELA + p-T235,S321-CEBPB homodimer => p-T235,S321-CEBPB:NF-kB:IL6 gene (Reactome R-HSA-3857305; RSK6A1/2/3-mediated phosphorylation of CEBPB downstream of activated RAS stimulates CEBPB homodimerization and DNA binding (Lee, Shuman et al. 2010) and, specifically, RAS-induced CEBPB activation stimulates CEBPB binding to the IL6 promoter (Kuilman et al. 2008; Lee, Shuman et al. 2010). RAS-activated CEBPB is able to recruit additional transcription activators, such as EP300, to the IL6 promoter (Lee, Miller et al. 2010). NFKB transcription complex, activated by interleukin-1-alpha (IL1A) signaling (Jimi et al. 1996, Hartupee et al. 2008, Orjalo et al. 2009), also binds the promoter of the IL6 gene (Shimizu et al. 1990, Libermann and Baltimore 1990) and cooperates with CEBPB in the activation of IL6 transcription (Matsusaka et al. 1993).; PMID 20452968, 20351173, 18555778, 8234276, 2183031, 2405250, 8617720, 18411265, 19805069)
- CCNA:p-T160-CDK2 + Cdh1:phospho-APC/C complex => Cyclin A:phospho-Cdk(Thr 160):Cdh1:phosho-APC/C complex (inhibited by Cyclin A:Cdk2:p21/p27 complex; Reactome R-HSA-3788708; Cyclin A-Cdk2 (CCNA:CDK2) prevents unscheduled APC reactivation during S phase by binding and subsequently phosphorylating FZR1 (Cdh1). Phosphorylation-dependent dissociation of the Cdh1-activating subunit inhibits the APC/C (Sorensen et al. 2001). DNA damage activates ATM kinase, resulting in TP53-mediated induction of CDKN1A (p21) expression. CDKN1A binds CCNA:CDK2 complex and prevents its association with Cdh1 (Takahashi et al. 2012).; PMID 11340163, 22178396)
- IL6 gene => IL6 (promoted by p-T235,S321-CEBPB:NF-kB:IL6 gene; inhibited by EHMT1:EHMT2, VENTX:IL6 Gene; Reactome R-HSA-3790130; Methylation of the IL6 promoter by EHMT1:EHMT2 (GLP:G9a) histone methyltransferases inhibits IL6 transcription, while Cdh1:APC/C-mediated degradation of EHTM1:EHTM2 downstream of the ATM-TP53-CDKN1A axis stimulates IL6 transcription (Takahashi et al. 2012). Oncogenic RAS signaling stimulates activation of the CEBPB transcription factor (C/EBP-beta) which binds IL6 promoter and stimulates IL6 transcription (Kuilman et al. 2008, Lee et al. 2010). NF kappa B transcription factor is also activated in senescent cells (Chien et al. 2011) through interleukin-1-alpha (IL1A) signaling (Jimi et al. 1996, Hartupee et al. 2008, Orjalo et al. 2009), and it cooperates with CEBPB in the activation of IL6 transcription (Shimizu et al. 1990, Libermann and Baltimore 1990, Matsusaka et al. 1993, Acosta et al. 2008). Autocrine IL6 signaling stimulates CEBPB expression (Kuilman et al. 2008), creating a positive feedback loop. STAT3, activated by IL6 signaling cascade is necessary for CEBPB transcription, but the direct binding of STAT3 to the CEBPB promoter has not been demonstrated (Niehof et al. 2001). VENTX inhibits transcription of the Interleukin-6 (IL6) gene, thus promoting differentiation of primary monocytes into dendritic cells (Wu et al. 2014). The NFKB complex which competes with VENTX for binding to the IL6 gene promoter (Wu et al. 2014). It is not known whether histone H3K9 dimethylation at the VENTX promoter (Takahashi et al. 2012) is involved in VENTX-mediated transcriptional repression of IL6.; PMID 22178396, 18555778, 20351173, 20452968, 11114305, 21979375, 18555777, 8234276, 2405250, 2183031, 8617720, 18411265, 19805069, 24706756)
- EHMT1:EHMT2 + Cdh1:phospho-APC/C complex => EHMT1:EHMT2:Cdh1:p-APC/C (Reactome R-HSA-3788725; Cdh1 (FZR1) is able to bind both G9a (EHMT2) and GLP (EHMT1) (Takahashi et al. 2012). EHMT1 and EHMT2 histone methyltransferases were shown to function as a heterodimer in vivo (Tachibana et al. 2005).; PMID 22178396, 15774718)
- NFKB1(1-433):RELA + CXCL8 + p-T235,S321-CEBPB homodimer => p-T235,S321-CEBPB:NF-kB:IL8 Gene (Reactome R-HSA-3857308; RAS-mediated activation of CEBPB (C/EBP-beta) stimulates CEBPB binding to the IL8 promoter (Kuilman et al. 2008). NFKB transcription complex, activated by interleukin-1-alpha (IL1A) signaling (Jimi et al. 1996, Hartupee et al. 2008, Orjalo et al. 2009), also binds the promoter of the IL8 gene (Kunsch and Rosen 1993) and cooperates with CEBPB in the activation of IL8 transcription (Matsusaka et al. 1993, Stein and Baldwin 1993).; PMID 18555778, 8234276, 8413215, 8413306, 8617720, 18411265, 19805069)
- CXCL8 => CXCL8 (promoted by p-T235,S321-CEBPB:NF-kB:IL8 Gene; inhibited by EHMT1:EHMT2; Reactome R-HSA-3790137; Methylation of the IL8 promoter by EHMT1:EHMT2 (GLP:G9a) histone methyltransferases inhibits IL8 transcription, while Cdh1:APC/C-mediated degradation of EHTM1:EHTM2 downstream of the ATM-TP53-CDKN1A axis stimulates IL8 transcription (Takahashi et al. 2012). CEBPB transcription factor, activated by oncogenic RAS signaling, binds IL8 promoter and stimulates IL8 transcription (Kuilman et al. 2008). The NF-kappa-B transcription factor is also activated in senescent cells (Chien et al. 2011) through interleukin-1-alpha (IL1A) signaling (Jimi et al. 1996, Hartupee et al. 2008, Orjalo et al. 2009), and it cooperates with CEBPB in the activation of IL8 transcription (Kunsch and Rosen 1993, Stein and Baldwin 1993, Matsusaka et al. 1993, Acosta et al. 2008).; PMID 22178396, 18555778, 21979375, 18555777, 8234276, 8413215, 8413306, 8617720, 18411265, 19805069)
- Ub + EHMT1:EHMT2:Cdh1:p-APC/C => Ub-EHMT1:Ub-EHMT2:Cdh1:p-APC/C (catalysed by EHMT1:EHMT2:Cdh1:p-APC/C; Reactome R-HSA-3788724; Cdh1:APC/C complex, stabilized by the DNA damage-induced ATM-TP53-CDKN1A axis, ubiquitinates EHMT1 (GLP) and EHMT2 (G9a) histone methyltransferases, targeting them for degradation (Takahashi et al. 2012).; PMID 22178396)
- IL1A => IL1A (promoted by p-2S-JUN:p-2S,2T-FOS:IL1A gene; Reactome R-HSA-4568740; The AP-1 complex (FOS:JUN) binds IL1A promoter and stimulates IL1A transcription (Bailly et al. 1996 Alheim et al. 1996, Burleson et al. 1996, Huang et al. 1999, Niu et al. 2004, Moerman-Herzog and Barger 2012, Murakami et al. 2013).; PMID 10432220, 22634325, 8939459, 8884985, 8688489, 23846687, 14679213)
- p-2S-cJUN:p-2S,2T-cFOS + IL1A => p-2S-JUN:p-2S,2T-FOS:IL1A gene (Reactome R-HSA-4568737; The promoter of the interleukin 1-alpha (IL1A) gene contains AP-1 binding sites which are occupied by the AP-1 (FOS:JUN) complex, resulting in the stimulation of IL1A transcription (Bailly et al. 1996 Alheim et al. 1996, Burleson et al. 1996, Huang et al. 1999, Niu et al. 2004, Moerman-Herzog and Barger 2012, Murakami et al. 2013).; PMID 10432220, 22634325, 8939459, 8884985, 8688489, 23846687, 14679213)
- p-2S-cJUN:p-2S,2T-cFOS + IGFBP7 => p-2S-JUN:p-2S,2T-FOS:IGFBP7 Gene (Reactome R-HSA-3797196; FOS:JUN (AP-1) transcription factor, formed in response to oncogenic RAF-MAPK signaling which also triggers oxidative stress, binds the promoter of IGFBP7 gene (Wajapeyee et al. 2008).; PMID 18267069)
- IGFBP7 => IGFBP7 (promoted by p-2S-JUN:p-2S,2T-FOS:IGFBP7 Gene; Reactome R-HSA-3797202; FOS:JUN (AP-1) transcription factor stimulates the transcription of IGFBP7 gene. IGFBP7 is a component of the senescence-associated secretory phenotype (SASP) and is secreted by senescent melanocytes in which the senescence is induced by the expression of oncogenic BRAF V600E. The BRAF V600E-mediated induction of IGFBP7 expression is AP-1 dependent. The conditioned medium harvested from BRAF V600E senescent melanocytes is able to inhibit cellular proliferation and induce senescence of naive melanocytes only when IGFBP7 is present in the medium (Wajapeyee et al. 2008).; PMID 18267069)

Also drawn, without a connecting line: (CDK6, CDK4); CCNA1:CDK2:CCNA2 complex; (RPS6KA2, RPS6KA3, RPS6KA1); CCNA1:CCNA2:UBE2E1:ANAPC5:UBE2S:ANAPC4:CDC16:ANAPC15 (LOC101059660):CDC23:ANAPC2:CDC27:ANAPC1:UBE2D1:ANAPC11:UBE2C (LOC736246):FZR1:CDK2:ANAPC10:CDC26:ANAPC7:ANAPC16 complex; CEBPB:CDKN2B complex; EHMT2:EHMT1 complex; CEBPB; CDKN2C:CDKN2B:CDK6:CDKN2D:CDK4:p16INK4A complex; p-S63,S73-JUN:FOS:IL1A complex; FOS:p-S63,S73-JUN:IGFBP7 complex; UBE2S:UBE2E1:ANAPC1:CDC16:CDC23:CCNA1:ANAPC15 (LOC101059660):ANAPC11:UBE2C (LOC736246):FZR1:ANAPC5:ANAPC4:ANAPC16:ANAPC7:CDK2:CDC27:ANAPC2:CDC26:CCNA2:UBE2D1:ANAPC10 complex; IL6 gene:H2BC12:H2BC3:HIST1H2AB (H2AC4):H2AFV (H2AZ2):H2AC19:HIST1H2BL:H2BC1:H2AX:H2BC17:HIST1H2BH (H2BC18):HIST1H2BN (H2BC15):H2BC14:Me2K10-HIST1H3A:H3C13:H2AC6:HIST2H2BE:HIST1H4:H2BC5:HIST1H2BC:H2AC20:H2BU1 (H2BC26):Me2K-10-H3F3A:H2AZ1:H2BC11:H2AC14:H2AJ:H2BFS:H2AC7:H2AFB1 (H2AB3) complex; p-S63,S73-JUN:FOS complex; ANAPC10:UBE2E1:ANAPC11:ANAPC1:CDC23:ANAPC15 (LOC101059660):UBE2S:ANAPC2:UBE2D1:CDC26:CDC27:ANAPC4:FZR1:CDC16:ANAPC7:ANAPC16:ANAPC5:UBE2C (LOC736246) complex; IL6 gene:HIST1H2AB (H2AC4):H2AJ:H2AC6:H2BFS:H2AC7:H2BC1:H2BC5:H2AC20:H2BC12:HIST1H3A:HIST1H2BL:H2AZ1:HIST2H2BE:HIST1H2BN (H2BC15):H2BC11:H2BC17:H2BC3:H3F3A:H2AFB1 (H2AB3):H2AFV (H2AZ2):HIST1H2BH (H2BC18):H2AC19:HIST1H4:H3C13:H2AX:H2AC14:HIST1H2BC:H2BC14:H2BU1 (H2BC26) complex; (p16INK4A, CDKN2B, CDKN2D, CDKN2C); ANAPC16:ANAPC15 (LOC101059660):ANAPC4:ANAPC5:CDC26:ANAPC2:CDC23:ANAPC10:ANAPC1:EHMT2:CDC16:UBE2C (LOC736246):EHMT1:ANAPC7:UBE2S:UBE2D1:CDC27:ANAPC11:FZR1:UBE2E1 complex; STAT3; RELA:NFKB1 complex; (RPS6KA3, RPS6KA2, RPS6KA1); (RPS27A(1-76), UBC, UBA52(1-76), UBB(1-76), UBB(153-228), UBB(77-152)); IL6 gene:VENTX complex; (MAPK3, MAPK1, MAPK7); CXCL8:HIST2H2BE:H2AFV (H2AZ2):H3F3A:H2AC6:HIST1H2BL:H2BC14:H2AX:H3C13:H2AC14:H2AC7:H2AJ:H2BC1:H2BC11:H2BC3:HIST1H2AB (H2AC4):HIST1H2BN (H2BC15):H2BC12:H2AZ1:HIST1H2BC:HIST1H2BH (H2BC18):H2AC19:H2BU1 (H2BC26):H2BFS:H2BC5:H2AFB1 (H2AB3):H2BC17:HIST1H3A:HIST1H4:H2AC20 complex; ANAPC15 (LOC101059660):9xUBC:UBE2C (LOC736246):UBE2D1:RPS27A(1-76):ANAPC1:ANAPC16:UBB(77-152):ANAPC5:UBE2S:CDC27:ANAPC7:CDC16:ANAPC2:EHMT1:UBB(153-228):CDC23:EHMT2:UBB(1-76):ANAPC11:CDC26:UBA52(1-76):UBE2E1:ANAPC4:ANAPC10:FZR1 complex; CDKN1B:CCNA1:CDKN1A:CCNA2:CDK2 complex; (MAPK1, MAPK3); RELA:IL6 gene:NFKB1:CEBPB complex; RELA:CEBPB:CXCL8:NFKB1 complex; H2BC5:H2AFV (H2AZ2):H2AC6:H2AJ:H3C13:H2AZ1:H2AC7:CXCL8:HIST2H2BE:HIST1H2BL:HIST1H2BC:H2BC14:H2AFB1 (H2AB3):H2BC1:H2BC3:H2AC14:HIST1H4:Me2K10-HIST1H3A:H2BFS:H2AX:HIST1H2BH (H2BC18):H2AC20:HIST1H2AB (H2AC4):Me2K-10-H3F3A:HIST1H2BN (H2BC15):H2BC17:H2AC19:H2BC12:H2BC11:H2BU1 (H2BC26) complex

Gene products (70): LOC101059660, IL6, ANAPC16, CXCL8, UBE2S, CEBPB, H2AC4, UBC, LOC736246, CCNA1, H2AJ, H2BC5, UBE2E1, H2BC12, H2AZ2, ANAPC10, H2AC6, H2BC3, UBE2D1, ANAPC4, ANAPC1, CDC16, ANAPC11, CDC23, MAPK3, CCNA2, UBA52(1-76), H2AC7, CDKN2C, H2BC1, RPS6KA3, H3C13, FOS, IL1A, ANAPC5, CDC26, CDKN2B, H2AC20, H2BC14, RPS6KA2, H2AX, ANAPC2, H2AC19, H2AZ1, H2AC14, CDC27, MAPK1, CDKN1B, CDK6, EHMT2, ANAPC7, RELA, H2BC11, FZR1, CDKN2D, H2BC17, H2BC18, H2BC15, H2AB3, CDK4, EHMT1, VENTX, CDK2, H2BC26, NFKB1, CDKN1A, IGFBP7, STAT3, RPS6KA1, MAPK7

Small molecules: ATP, ADP, AdoMet, AdoHcy

Linked pathways: Interleukin-6 family signaling; Oncogenic MAPK signaling; DNA Damage/Telomere Stress Induced Senescence; Transcriptional Regulation by VENTX; Oncogene Induced Senescence; Oxidative Stress Induced Senescence; Interleukin-1 family signaling
Notes on components:
- [Interleukin-6 family signaling]: The interleukin-6 (IL6) family of cytokines includes IL6, IL11, IL27, leukemia inhibitory factor (LIF), oncostatin M (OSM), ciliary neurotrophic factor (CNTF), cardiotrophin 1 and 2 (CT-1) and cardiotrophin-like cytokine (CLC) (Heinrich et al. 2003, Pflanz et al. 2002). The latest addition to this family is IL31, discovered in 2004 (Dillon et al. 2004). The family is defined largely by the shared use of the common signal transducing receptor Interleukin-6 receptor subunit beta (IL6ST, gp130). The IL31 receptor uniquely does not include this subunit, instead it uses the related IL31RA. The members of the IL6 family share very low sequence homology but are structurally highly related, forming anti-parallel four-helix bundles with a characteristic "up-up-down-down" topology (Rozwarski et al. 1994, Cornelissen et al. 2012).

Although each member of the IL6 family signals through a distinct receptor complex, their underlying signaling mechanisms are similar. Assembly of the receptor complex is followed by activation of receptor-associated Janus kinases (JAKs), believed to be constitutively associated with the receptor subunits.Activation of JAKs initiates downstream cytoplasmic signaling cascades that involve recruitment and phosphorylation of transcription factors of the Signal transducer and activator of transcription (STAT) family, which dimerize and translocate to the nucleus where they bind enhancer elements of target genes leading to transcriptional activation (Nakashima & Taga 1998).

Negative regulators of IL6 signaling include Suppressor of cytokine signals (SOCS) family members and PTPN11 (SHP-2).

IL6 is a pleiotropic cytokine with roles in processes including immune regulation, hematopoiesis, inflammation, oncogenesis, metabolic control and sleep. 

IL6 and IL11 bind their corresponding specific receptors IL6R and IL11R respectively, resulting in dimeric complexes that subsequently associate with IL6ST, leading to IL6ST homodimer formation (in a hexameric or higher order complex) and signal initiation. IL6R alpha exists in transmembrane and soluble forms. The transmembrane form is mainly expressed by hepatocytes, neutrophils, monocytes/macrophages, and some lymphocytes. Soluble forms of IL6R (sIL6R) are also expressed by these cells. Two major mechanisms for the production of sIL6R have been proposed. Alternative splicing generates a transcript lacking the transmembrane domain by using splicing donor and acceptor sites that flank the transmembrane domain coding region. This also introduces a frameshift leading to the incorporation of 10 additional amino acids at the C terminus of sIL6R.A second mechanism for the generation of sIL6R is the proteolytic cleavage or 'shedding' of membrane-bound IL-6R. Two proteases ADAM10 and ADAM17 are thought to contribute to this (Briso et al. 2008). sIL6R can bind IL6 and stimulate cells that express gp130 but not IL6R alpha,
a process that is termed trans-signaling. This explains why many cells, including hematopoietic progenitor cells, neuronal cells, endothelial cells, smooth muscle cells, and embryonic stem cells, do not respond to IL6 alone, but show a remarkable response to IL6/sIL6R. It is clear that the trans-signaling pathway is responsible for the pro-inflammatory activities of IL6 whereas the membrane bound receptor governs regenerative and anti-inflammatory IL6 activities

LIF, CNTF, OSM, CTF1, CRLF1 and CLCF1 signal via IL6ST:LIFR heterodimeric receptor complexes (Taga & Kishimoto 1997, Mousa & Bakhiet 2013). OSM signals via a receptor complex consisting of IL6ST and OSMR. These cytokines play important roles in the regulation of complex cellular processes such as gene activation, proliferation and differentiation (Heinrich et al. 1998). 

Antibodies have been developed to inhibit IL6 activity for the treatment of inflammatory diseases (Kopf et al. 2010).
- [Oncogenic MAPK signaling]: The importance of the RAS/RAF/MAPK cascade in regulating cellular proliferation, differentiation and survival is highlighted by the fact that components of the pathway are mutated with high frequency in a large number of human cancers. Activating mutations in RAS are found in approximately one third of human cancers, while ~8% of tumors express an activated form of BRAF. RAS pathway activation is also achieved in a smaller subset of cancers by loss-of-function mutations in negative regulators of RAS signaling, such as the RAS GAP NF1(reviewed in Prior et al, 2012; Pylayeva-Gupta et al, 2011; Stephen et al, 2014; Lavoie and Therrien, 2015; Lito et al, 2013; Samatar and Poulikakos, 2014; Maertens and Cichowski, 2014).
- [DNA Damage/Telomere Stress Induced Senescence]: Reactive oxygen species (ROS), whose concentration increases in senescent cells due to oncogenic RAS-induced mitochondrial dysfunction (Moiseeva et al. 2009) or due to environmental stress, cause DNA damage in the form of double strand breaks (DSBs) (Yu and Anderson 1997). In addition, persistent cell division fueled by oncogenic signaling leads to replicative exhaustion, manifested in critically short telomeres (Harley et al. 1990, Hastie et al. 1990). Shortened telomeres are no longer able to bind the protective shelterin complex (Smogorzewska et al. 2000, de Lange 2005) and are recognized as damaged DNA. 
The evolutionarily conserved MRN complex, consisting of MRE11A (MRE11), RAD50 and NBN (NBS1) subunits, binds DSBs (Lee and Paull 2005) and shortened telomeres that are no longer protected by shelterin (Wu et al. 2007). Once bound to the DNA, the MRN complex recruits and activates ATM kinase (Lee and Paull 2005, Wu et al. 2007), leading to phosphorylation of ATM targets, including TP53 (p53) (Banin et al. 1998, Canman et al. 1998, Khanna et al. 1998). TP53, phosphorylated on serine S15 by ATM, binds the CDKN1A (also known as p21, CIP1 or WAF1) promoter and induces CDKN1A transcription (El-Deiry et al. 1993, Karlseder et al. 1999). CDKN1A inhibits the activity of CDK2, leading to G1/S cell cycle arrest (Harper et al. 1993, El-Deiry et al. 1993).
SMURF2 is upregulated in response to telomere attrition in human fibroblasts and induces senecscent phenotype through RB1 and TP53, independently of its role in TGF-beta-1 signaling (Zhang and Cohen 2004). The exact mechanism of SMURF2 involvement is senescence has not been elucidated.
- [Transcriptional Regulation by VENTX]: The VENTX (also known as VENT homeobox or VENTX2) gene is a member of the homeobox family of transcription factors. The ortholog of VENTX was first described in Xenopus where it participates in BMP and Nanog signaling pathways and controls dorsoventral mesoderm patterning (Onichtchouk et al. 1996, Scerbo et al. 2012). The zebrafish ortholog of VENTX is also involved in dorsoventral patterning in the early embryo (Imai et al. 2001). Rodents lack the VENTX ortholog (Zhong and Holland 2011). VENTX is expressed in human blood cells (Moretti et al. 2001) and appears to play an important role in hematopoiesis. The role of VENTX in hematopoiesis was first suggested based on its role in mesoderm patterning in Xenopus and zebrafish (Davidson and Zon 2000). VENTX promotes cell cycle arrest and differentiation of hematopoietic stem cells and/or progenitor cells (Wu, Gao, Ke, Giese and Zhu 2011, Wu et al. 2014). Ventx suppression leads to expansion of hematopoietic stem cells and multi-progenitor cells (Gao et, J. Biol.Chem, 2012). VENTX induces transcription of cell cycle inhibitors TP53 (p53) and p16INK4A and activates tumor suppressor pathways regulated by TP53 and p16INK4A (Wu, Gao, Ke, Hager et al. 2011), as well as macrophage colony stimulating factor receptor (CSF1R) (Wu, Gao, Ke, Giese and Zhu 2011) and inhibits transcription of cyclin D1 (CCND1) (Gao et al. 2010) and Interleukin-6 (IL6) (Wu et al. 2014). Chromatin immunoprecipitation showed that EGR3 transcription factor directly binds to the promoter of IL6 and IL8 genes (Baron VT et al, BJC 2015). While VENTX expression may suppress lymphocytic leukemia (Gao et al. 2010), high levels of VENTX have been reported in acute myeloid leukemia cells, with a positive effect on their proliferation (Rawat et al. 2010). Another homeobox transcription factor that regulates differentiation of hematopoietic stemm cells is DLX4 (Bon et al. 2015). Studies on colon cancer showed that VentX regulates tumor associated macrophages and reverts immune suppression in tumor microenvironment (Le et al. 2018). MEK1 is required for Xenopus Ventx2 asymmetric distribution during blastula cell division. Ventx2 inhibition by MEK1 is required for embryonic cell commitment (Scerbo et al, eLife, 2017). VENTX induces TP53-independent apoptosis in cancer cells (Gao H, Oncotarget, 2016). During Xenopus embryonic development, VENTX ortholog regulates transcription of the sox3 gene (Rogers et al. 2007) as well as the early neuronal gene zic3 (Umair et al. 2018).
- [Oncogene Induced Senescence]: Oncogene-induced senescence (OIS) is triggered by high level of RAS/RAF/MAPK signaling that can be caused, for example, by oncogenic mutations in RAS or RAF proteins, or by oncogenic mutations in growth factor receptors, such as EGFR, that act upstream of RAS/RAF/MAPK cascade. Oncogene-induced senescence can also be triggered by high transcriptional activity of E2F1, E2F2 or E2F3 which can be caused, for example, by the loss-of-function of RB1 tumor suppressor.

Oncogenic signals trigger transcription of CDKN2A locus tumor suppressor genes: p16INK4A and p14ARF. p16INK4A and p14ARF share exons 2 and 3, but are expressed from different promoters and use different reading frames (Quelle et al. 1995). Therefore, while their mRNAs are homologous and are both translationally inhibited by miR-24 microRNA (Lal et al. 2008, To et al. 2012), they share no similarity at the amino acid sequence level and perform distinct functions in the cell. p16INK4A acts as the inhibitor of cyclin-dependent kinases CDK4 and CDK6 which phosphorylate and inhibit RB1 protein thereby promoting G1 to S transition and cell cycle progression (Serrano et al. 1993). Increased p16INK4A level leads to hypophosphorylation of RB1, allowing RB1 to inhibit transcription of E2F1, E2F2 and E2F3-target genes that are needed for cell cycle progression, which results in cell cycle arrest in G1 phase. p14-ARF binds and destabilizes MDM2 ubiquitin ligase (Zhang et al. 1998), responsible for ubiquitination and degradation of TP53 (p53) tumor suppressor protein (Wu et al. 1993, Fuchs et al. 1998, Fang et al. 2000). Therefore, increased p14-ARF level leads to increased level of TP53 and increased expression of TP53 target genes, such as p21, which triggers p53-mediated cell cycle arrest and, depending on other factors, may also lead to p53-mediated apoptosis. CDKN2B locus, which encodes an inhibitor of CDK4 and CDK6, p15INK4B, is located in the vicinity of CDKN2A locus, at the chromosome band 9p21. p15INK4B, together with p16INK4A, contributes to senescence of human T-lymphocytes (Erickson et al. 1998) and mouse fibroblasts (Malumbres et al. 2000). SMAD3, activated by TGF-beta-1 signaling, controls senescence in the mouse multistage carcinogenesis model through regulation of MYC and p15INK4B gene expression (Vijayachandra et al. 2003). TGF-beta-induced p15INK4B expression is also important for the senescence of hepatocellular carcinoma cell lines (Senturk et al. 2010).
MAP kinases MAPK1 (ERK2) and MAPK3 (ERK1), which are activated by RAS signaling, phosphorylate ETS1 and ETS2 transcription factors in the nucleus (Yang et al. 1996, Seidel et al. 2002, Foulds et al. 2004, Nelson et al. 2010). Phosphorylated ETS1 and ETS2 are able to bind RAS response elements (RREs) in the CDKN2A locus and stimulate p16INK4A transcription (Ohtani et al. 2004). At the same time, activated ERKs (MAPK1 i.e. ERK2 and MAPK3 i.e. ERK1) phosphorylate ERF,
the repressor of ETS2 transcription, which leads to translocation of ERF to the cytosol and increased transcription of ETS2 (Sgouras et al. 1995, Le Gallic et al. 2004). ETS2 can be sequestered and inhibited by binding to ID1, resulting in inhibition of p16INK4A transcription (Ohtani et al. 2004).

Transcription of p14ARF is stimulated by binding of E2F transcription factors (E2F1, E2F2 or E2F3) in complex with SP1 to p14ARF promoter (Parisi et al. 2002).

Oncogenic RAS signaling affects mitochondrial metabolism through an unknown mechanism, leading to increased generation of reactive oxygen species (ROS), which triggers oxidative stress induced senescence pathway. In addition, increased rate of cell division that is one of the consequences of oncogenic signaling, leads to telomere shortening which acts as another senescence trigger.
While OIS has been studied to considerable detail in cultured cells, establishment of in vivo role of OIS has been difficult due to lack of specific biomarkers and its interconnectedness with other senescence pathways (Baek and Ryeom 2017, reviewed in Sharpless and Sherr 2015).
- [Oxidative Stress Induced Senescence]: Oxidative stress, caused by increased concentration of reactive oxygen species (ROS) in the cell, can happen as a consequence of mitochondrial dysfunction induced by the oncogenic RAS (Moiseeva et al. 2009) or independent of oncogenic signaling. Prolonged exposure to interferon-beta (IFNB, IFN-beta) also results in ROS increase (Moiseeva et al. 2006). ROS oxidize thioredoxin (TXN), which causes TXN to dissociate from the N-terminus of MAP3K5 (ASK1), enabling MAP3K5 to become catalytically active (Saitoh et al. 1998). ROS also stimulate expression of Ste20 family kinases MINK1 (MINK) and TNIK through an unknown mechanism, and MINK1 and TNIK positively regulate MAP3K5 activation (Nicke et al. 2005).
 
MAP3K5 phosphorylates and activates MAP2K3 (MKK3) and MAP2K6 (MKK6) (Ichijo et al. 1997, Takekawa et al. 2005), which act as p38 MAPK kinases, as well as MAP2K4 (SEK1) (Ichijo et al. 1997, Matsuura et al. 2002), which, together with MAP2K7 (MKK7), acts as a JNK kinase.
 
MKK3 and MKK6 phosphorylate and activate p38 MAPK alpha (MAPK14) and beta (MAPK11) (Raingeaud et al. 1996), enabling p38 MAPKs to phosphorylate and activate MAPKAPK2 (MK2) and MAPKAPK3 (MK3) (Ben-Levy et al. 1995, Clifton et al. 1996, McLaughlin et al. 1996, Sithanandam et al. 1996, Meng et al. 2002, Lukas et al. 2004, White et al. 2007), as well as MAPKAPK5 (PRAK) (New et al. 1998 and 2003, Sun et al. 2007).
 
Phosphorylation of JNKs (MAPK8, MAPK9 and MAPK10) by MAP3K5-activated MAP2K4 (Deacon and Blank 1997, Fleming et al. 2000) allows JNKs to migrate to the nucleus (Mizukami et al. 1997) where they phosphorylate JUN. Phosphorylated JUN binds FOS phosphorylated by ERK1 or ERK2, downstream of activated RAS (Okazaki and Sagata 1995, Murphy et al. 2002), forming the activated protein 1 (AP-1) complex (FOS:JUN heterodimer) (Glover and Harrison 1995, Ainbinder et al. 1997). 
 
Activation of p38 MAPKs and JNKs downstream of MAP3K5 (ASK1) ultimately converges on transcriptional regulation of CDKN2A locus. In dividing cells, nucleosomes bound to the CDKN2A locus are trimethylated on lysine residue 28 of histone H3 (HIST1H3A) by the Polycomb repressor complex 2 (PRC2), creating the H3K27Me3 (Me3K-28-HIST1H3A) mark (Bracken et al. 2007, Kotake et al. 2007). The expression of Polycomb constituents of PRC2 (Kuzmichev et al. 2002) - EZH2, EED and SUZ12 - and thereby formation of the PRC2, is positively regulated in growing cells by E2F1, E2F2 and E2F3 (Weinmann et al. 2001, Bracken et al. 2003). H3K27Me3 mark serves as a docking site for the Polycomb repressor complex 1 (PRC1) that contains BMI1 (PCGF4) and is therefore named PRC1.4, leading to the repression of transcription of p16INK4A and p14ARF from the CDKN2A locus, where PCR1.4 mediated repression of p14ARF transcription in humans may be context dependent (Voncken et al. 2005, Dietrich et al. 2007, Agherbi et al. 2009, Gao et al. 2012). MAPKAPK2 and MAPKAPK3,